Pathway: Non-homologous end-joining - Glossina fuscipes (tsetse fly)
KEGG pathway gfs03450
Organism: Glossina fuscipes (tsetse fly) (Eukaryotes > Animals > Insects > Diptera)
The steps and any description are KEGG's general ones. This genome's genes are matched to them by orthology.
Class: Genetic Information Processing > Replication and repair

[Genes]
- Irbp (119638528): ATP-dependent DNA helicase 2 subunit 1 [K10884]
- Ku80 (119632811): X-ray repair cross-complementing protein 5 [K10885]
- DNAlig4 (119636682): DNA ligase 4 [K10777; EC 6.5.1.1]
- rad50 (119645336): DNA repair protein RAD50 [K10866; EC 3.6.-.-]
- mre11 (119634705): double-strand break repair protein MRE11 [K10865]
- Fen1 (119636593): flap endonuclease 1 [K04799; EC 3.1.-.-]
